Pentose phosphate pathway in Thiobacillus denitrificans

Class: Carbohydrate degradation. Proteins placed by automatic annotation (unreviewed entries).

Sub-pathway: D-ribose 5-phosphate from D-ribulose 5-phosphate (non-oxidative stage)
Step 1 of 1: ribose-5-phosphate isomerase (EC 5.3.1.6). Genes: rpiA (ABW22_04305, A0A106BRJ3)
  aldehydo-D-ribose 5-phosphate = D-ribulose 5-phosphate [RHEA:14657]

Sub-pathway: D-glyceraldehyde 3-phosphate and beta-D-fructose 6-phosphate from D-ribose 5-phosphate and D-xylulose 5-phosphate (non-oxidative stage)
Step 2 of 3: transaldolase (EC 2.2.1.2). Genes: tal (ABW22_14940, A0A106BJ31)
  D-sedoheptulose 7-phosphate + D-glyceraldehyde 3-phosphate = D-erythrose 4-phosphate + beta-D-fructose 6-phosphate [RHEA:17053]

Sub-pathway: D-ribulose 5-phosphate from D-glucose 6-phosphate (oxidative stage)
Step 1 of 3: glucose-6-phosphate dehydrogenase (NADP(+)) (EC 1.1.1.49); glucose-6-phosphate dehydrogenase [NAD(P)(+)] (EC 1.1.1.363). Genes: zwf (ABW22_02075, A0A106BUX3), zwf (ABW22_01025, A0A106BVW4)
  D-glucose 6-phosphate + NADP(+) = 6-phospho-D-glucono-1,5-lactone + NADPH + H(+) [RHEA:15841]
Step 2 of 3: 6-phosphogluconolactonase (EC 3.1.1.31). Genes: pgl (ABW22_01030, A0A106BVQ9)
  6-phospho-D-glucono-1,5-lactone + H2O = 6-phospho-D-gluconate + H(+) [RHEA:12556]

Not placed at a step:
Other members. Genes: ABW22_01020 (A0A106BVQ5)
